One subsystem of EMBL GEMs Hyphomonas oceanitis SCH89, a genome-scale metabolic model of Hyphomonas oceanitis SCH89: 5 reactions and 4 genes.
The model file names no subsystems; reactions are grouped by the subsystem or pathway that their identifiers have in BiGG, VMH, KEGG or MetaCyc, so a group may be only a fragment of its pathway.

1. Acetoin dehydrogenase, EC 1.1.1.303
   Nicotinamide adenine dinucleotide + R Acetoin => H+ + Nicotinamide adenine dinucleotide - reduced + Diacetyl  (cytosol)
   Genes: WP_035539573.1

2. Acetoin dehydrogenase
   Nicotinamide adenine dinucleotide phosphate + R Acetoin => H+ + Nicotinamide adenine dinucleotide phosphate - reduced + Diacetyl  (cytosol)
   Genes: WP_035539573.1

3. Butyrate kinase, EC 2.7.2.7
   ATP + Butyrate (n-C4:0) => ADP + Butanoyl phosphate  (cytosol)

4. Phosphate butyryltransferase, EC 2.3.1.19
   Butanoyl-CoA + Phosphate <=> Coenzyme A + Butanoyl phosphate  (cytosol)
   Genes: WP_084146497.1

5. HCO3 equilibration reaction, EC 4.2.1.1
   CO2 + H2O <=> H+ + Bicarbonate  (cytosol)
   Genes: WP_035538479.1 or WP_035541084.1 (can also be spontaneous)

Genes: WP_035539573.1, WP_035538479.1, WP_035541084.1, WP_084146497.1

Subsystem: Butanoate metabolism